UDP-alpha-D-xylose biosynthesis in Climacteris rufus

Class: Nucleotide-sugar biosynthesis. Proteins placed by automatic annotation (unreviewed entries).

Sub-pathway: UDP-alpha-D-xylose from UDP-alpha-D-glucuronate
Step 1 of 1: UDP-glucuronate decarboxylase (EC 4.1.1.35). Genes: Uxs1 (CLIRUF_R00929, A0A7K6R0L9)
  UDP-alpha-D-glucuronate + H(+) = UDP-alpha-D-xylose + CO2 [RHEA:23916]
